CTP biosynthesis via de novo pathway in Streptomyces qaidamensis

Class: Pyrimidine metabolism. Proteins placed by automatic annotation (unreviewed entries).

Sub-pathway: UDP from UMP (UMPK route)
Step 1 of 1: UMP kinase (EC 2.7.4.22). Genes: pyrH (A4E84_28760, A0A143C6V1)
  UMP + ATP = UDP + ADP [RHEA:24400]

Sub-pathway: CTP from UDP
Step 2 of 2: CTP synthase (glutamine hydrolyzing) (EC 6.3.4.2). Genes: pyrG (A4E84_08935, A0A143BWW3)
  UTP + L-glutamine + ATP + H2O = CTP + L-glutamate + ADP + phosphate + 2 H(+) [RHEA:26426]
  UTP + NH4(+) + ATP = CTP + ADP + phosphate + 2 H(+) [RHEA:16597]
  L-glutamine + H2O = L-glutamate + NH4(+) [RHEA:15889]
